Organism: Halovivax asiaticus JCM 14624. Proteins placed by automatic annotation (unreviewed entries).

Member: coenzyme F420-1:gamma-L-glutamate ligase (EC 6.3.2.34); coenzyme F420-0:L-glutamate ligase (EC 6.3.2.31). Genes: cofE (C479_10840, M0BFR7)
  oxidized coenzyme F420-1 + GTP + L-glutamate = oxidized coenzyme F420-2 + GDP + phosphate + H(+) [RHEA:30523]
  oxidized coenzyme F420-0 + GTP + L-glutamate = oxidized coenzyme F420-1 + GDP + phosphate + H(+) [RHEA:30555]
Member: 2-phospho-L-lactate guanylyltransferase (EC 2.7.7.68). Genes: cofC (C479_03686, M0BSC8)
  (2S)-2-phospholactate + GTP + H(+) = (2S)-lactyl-2-diphospho-5'-guanosine + diphosphate [RHEA:63424]
Member: 2-phospho-L-lactate transferase (EC 2.7.8.28). Genes: cofD (C479_00010, M0BX40)
  (2S)-lactyl-2-diphospho-5'-guanosine + 7,8-didemethyl-8-hydroxy-5-deazariboflavin = oxidized coenzyme F420-0 + GMP + H(+) [RHEA:63444]

Pathway: coenzyme F420 biosynthesis (cofactor biosynthesis) in Halovivax asiaticus JCM 14624.
